Organism: Punica granatum
Source: MapMan bin assignment (PLAZA 5.0)

Bacterial elicitor (14):
PGR083G1468, PGR004G2135, PGR142G3993, PGR044G1142, PGR044G0153, PGR042G3485, PGR102G3140, PGR142G1379, PGR142G2837, PGR031G1496, PGR102G0261, PGR102G1521, PGR042G0699, PGR004G0804

Fungal elicitor (9):
PGR004G1434, PGR142G1467, PGR042G2978, PGR004G1827, PGR102G2195, PGR119G0895, PGR044G2427, PGR042G0899, PGR142G2648

Nematode elicitor (2):
PGR083G0673, PGR089G0006

MapMan bin: External stimuli response > pathogen > pattern-triggered immunity (PTI) network
Identifier: 26.9.1
Parent bin: External stimuli response > pathogen
Child terms with annotated genes: External stimuli response > pathogen > pattern-triggered immunity (PTI) network > bacterial elicitor response (14); External stimuli response > pathogen > pattern-triggered immunity (PTI) network > fungal elicitor response (9); External stimuli response > pathogen > pattern-triggered immunity (PTI) network > nematode elicitor response (2)
